CTP biosynthesis via de novo pathway in Salipiger abyssi

Class: Pyrimidine metabolism. Proteins placed by automatic annotation (unreviewed entries).

Sub-pathway: UDP from UMP (UMPK route)
Step 1 of 1: UMP kinase (EC 2.7.4.22). Genes: pyrH (Ga0080574_TMP4303, A0A1P8UZ34)
  UMP + ATP = UDP + ADP [RHEA:24400]

Sub-pathway: CTP from UDP
Step 2 of 2: CTP synthase (glutamine hydrolyzing) (EC 6.3.4.2). Genes: pyrG (Ga0080574_TMP1315, A0A1P8UQI0)
  UTP + L-glutamine + ATP + H2O = CTP + L-glutamate + ADP + phosphate + 2 H(+) [RHEA:26426]
  UTP + NH4(+) + ATP = CTP + ADP + phosphate + 2 H(+) [RHEA:16597]
  L-glutamine + H2O = L-glutamate + NH4(+) [RHEA:15889]
